A KEGG organism pathway
Organism: Vibrio sinaloensis (Prokaryotes > Bacteria > other Gammaproteobacteria > Vibrio)
The steps and any description are KEGG's general ones. This genome's genes are matched to them by orthology.
Only part of this genome's gene assignments is listed here.

Reactions
- Chorismate <=> Isochorismate (R01717, EC 5.4.4.2). Catalysed by menaquinone-specific isochorismate synthase: MTO69_04780.

This pathway is Biosynthesis of siderophore group nonribosomal peptides - Vibrio sinaloensis.
KEGG pathway vsi01053
Class: Metabolism > Metabolism of terpenoids and polyketides
